Organism: Sutterella parvirubra YIT 11816. Proteins placed by automatic annotation (unreviewed entries).

Member: molybdopterin synthase (EC 2.8.1.12). Genes: HMPREF9440_00642 (H3KD36)
  2 [molybdopterin-synthase sulfur-carrier protein]-C-terminal-Gly-aminoethanethioate + cyclic pyranopterin phosphate + H2O = molybdopterin + 2 [molybdopterin-synthase sulfur-carrier protein]-C-terminal Gly-Gly + 2 H(+) [RHEA:26333]
Member: molybdopterin adenylyltransferase (EC 2.7.7.75). Genes: HMPREF9440_00527 (H3KCS4)
  molybdopterin + ATP + H(+) = adenylyl-molybdopterin + diphosphate [RHEA:31331]
Member: molybdopterin molybdotransferase (EC 2.10.1.1). Genes: HMPREF9440_00196 (H3KBU9), HMPREF9440_00644 (H3KD38)
  adenylyl-molybdopterin + molybdate = Mo-molybdopterin + AMP + H(+) [RHEA:35047]
Member: GTP 3',8-cyclase (EC 4.1.99.22). Genes: moaA (HMPREF9440_02483, H3KI81)
  GTP + AH2 + S-adenosyl-L-methionine = (8S)-3',8-cyclo-7,8-dihydroguanosine 5'-triphosphate + 5'-deoxyadenosine + L-methionine + A + H(+) [RHEA:49576]
Member: cyclic pyranopterin monophosphate synthase (EC 4.6.1.17). Genes: moaC (HMPREF9440_01949, H3KGR7)
  (8S)-3',8-cyclo-7,8-dihydroguanosine 5'-triphosphate = cyclic pyranopterin phosphate + diphosphate [RHEA:49580]
Other members. Genes: HMPREF9440_00643 (H3KD37)

Pathway: molybdopterin biosynthesis (cofactor biosynthesis) in Sutterella parvirubra YIT 11816.
